A KEGG organism pathway
Organism: Xenorhabdus poinarii (Prokaryotes > Bacteria > Enterobacteria > Xenorhabdus)
The steps and any description are KEGG's general ones. This genome's genes are matched to them by orthology.

Interactions and regulation (reference wiring, genes placed by orthology)
* Key: -> activation, -| inhibition, => induced expression, =| repressed expression, --- binding, -+- dissociation, ..> indirect effect, -/- lost interaction, ... state change.
* yfhK -> XPG1_1063 [glrR] (phosphorylation)
* crp => zur

Genes
* hfq (XPG1_3435): Protein hfq [K03666]
* trpE (XPG1_1668): anthranilate synthase component I [K01657; EC 4.1.3.27]
* trpG (XPG1_1667): Anthranilate synthase component II [K01658; EC 4.1.3.27]
* aroH (XPG1_1563): Phospho-2-dehydro-3-deoxyheptonate aldolase, Trp-sensitive [K01626; EC 2.5.1.54]
* aroG (XPG1_2340): Phospho-2-dehydro-3-deoxyheptonate aldolase, Phe-sensitive [K01626; EC 2.5.1.54]
* aroF (XPG1_2475): Phospho-2-dehydro-3-deoxyheptonate aldolase, Tyr-sensitive [K01626; EC 2.5.1.54]
* tomD (XPG1_2291): putative phenazine biosynthesis protein PhzE [K13063; EC 2.6.1.86]
* yfhK (XPG1_1061): putative sensor-like histidine kinase yfhK [K07711; EC 2.7.13.3]
* XPG1_1063: conserved protein of unknown function [K07715]
* flhD (XPG1_2093): Transcriptional activator FlhD [K02403]
* flhC (XPG1_2092): Flagellar transcriptional activator flhC [K02402]
* XPG1_1925: Pyridoxal-dependent decarboxylase [K01580; EC 4.1.1.15]
* XPG1_0666: putative long-chain-fatty-acid--CoA ligase [K01897; EC 6.2.1.3]
* fadD (XPG1_1792): Long-chain-fatty-acid--CoA ligase [K01897; EC 6.2.1.3]
* crp (XPG1_3199): Catabolite gene activator [K10914]
* zur (XPG1_3116): Zinc uptake regulation protein [K09823]
* XPG1_2381: conserved protein of unknown function [K20331; EC 2.1.1.349]
* XPG1_2700: Trp-1 [K20331; EC 2.1.1.349]
* ribA (XPG1_0652): GTP cyclohydrolase-2 [K01497; EC 3.5.4.25]
* ribA (XPG1_1680): GTP cyclohydrolase-2 [K01497; EC 3.5.4.25]
* XPG1_1867: GTP cyclohydrolase-2 (fragment) [K01497; EC 3.5.4.25]
* ribA (XPG1_2698): GTP cyclohydrolase-2 [K01497; EC 3.5.4.25]
* XPG1_0651: WD domain protein [K20332]
* XPG1_2697: putative WD-repeat family protein [K20332]
* XPG1_0649: conserved protein of unknown function [K20333]
* XPG1_2699: ToxD protein [K20333]
* ribD (XPG1_0431): Riboflavin biosynthesis protein ribD [Includes: Diaminohydroxyphosphoribosylaminopyrimidine deaminase; 5-amino-6-(5-phosphoribosylamino)uracil reductase] [K11752; EC 3.5.4.26, 1.1.1.193]
* XPG1_0726: conserved membrane protein of unknown function [K09936]
* XPG1_0727: conserved membrane protein of unknown function [K09936]
* XPG1_2693: conserved membrane protein of unknown function [K09936]
* XPG1_0075: conserved protein of unknown function [K18306]
* XPG1_0074: Uncharacterized transporter HI_0895 [K18307]
* oppA (XPG1_1649): oligopeptide transport protein (ABC superfamily, peri_bind) [K15580]
* oppA (XPG1_1650): oligopeptide transport protein (ABC superfamily, peri_bind) [K15580]
* oppB (XPG1_1651): oligopeptide transport protein (ABC superfamily, membrane) [K15581]
* oppC (XPG1_1652): oligopeptide transport protein (ABC superfamily, membrane) [K15582]
* oppD (XPG1_1653): oligopeptide transport protein (ABC superfamily, atp_bind) [K15583]
* oppF (XPG1_1654): oligopeptide transport protein (ABC superfamily, atp_bind) [K10823]
* oxaA (XPG1_3712): Inner membrane protein oxaA [K03217]
* secE (XPG1_3174): Preprotein translocase subunit secE [K03073]
* secG (XPG1_3392): Protein-export membrane protein secG [K03075]
* secY (XPG1_3524): Preprotein translocase subunit secY [K03076]
* XPG1_0427: conserved protein of unknown function [K03210]
* secA (XPG1_0689): Protein translocase subunit secA [K03070; EC 7.4.2.8]
* ftsY (XPG1_3031): Cell division protein ftsY [K03110]
* secB (XPG1_3621): Protein-export protein secB [K03071]
* ffh (XPG1_2481): Signal recognition particle protein [K03106; EC 3.6.5.4]

Name of this pathway: Quorum sensing - Xenorhabdus poinarii
KEGG pathway xpo02024
Class: Cellular Processes > Cellular community - prokaryotes
